MapMan bin: Protein translocation > chloroplast > inner envelope TIC translocation system
Species: Aquilegia oxysepala
Database: MapMan bin assignment (PLAZA 5.0)
Identifier: 23.1.3
Parent bin: Protein translocation > chloroplast
Child terms with annotated genes: Protein translocation > chloroplast > inner envelope TIC translocation system > TIC-20 complex (3); Protein translocation > chloroplast > inner envelope TIC translocation system > translocation channel (Tic110) (1); Protein translocation > chloroplast > inner envelope TIC translocation system > co-chaperone (Tic40) (1); Protein translocation > chloroplast > inner envelope TIC translocation system > AAA-ATPase motor complex (9); Protein translocation > chloroplast > inner envelope TIC translocation system > redox regulon complex (4); Protein translocation > chloroplast > inner envelope TIC translocation system > regulatory factor (Tic22) (2); Protein translocation > chloroplast > inner envelope TIC translocation system > TOC-TIC interconnecting protein (Tic236) (1)

Protein translocation > chloroplast > inner envelope TIC translocation system > TIC-20 complex (3):
Aqoxy1G00944 Aqoxy5G03963 Aqoxy1G01315

Protein translocation > chloroplast > inner envelope TIC translocation system > translocation channel (Tic110) (1):
Aqoxy2G00749

Protein translocation > chloroplast > inner envelope TIC translocation system > co-chaperone (Tic40) (1):
Aqoxy2G02250

Protein translocation > chloroplast > inner envelope TIC translocation system > AAA-ATPase motor complex (9):
Aqoxy169s001, Aqoxy1G01434, Aqoxy3G00622, Aqoxy3G01825, Aqoxy3G01862, Aqoxy3G01863, Aqoxy3G03394, Aqoxy5G02248, Aqoxy7G01471

Protein translocation > chloroplast > inner envelope TIC translocation system > redox regulon complex (4):
Aqoxy2G02377, Aqoxy6G00992, Aqoxy7G00288, Aqoxy7G03277

Protein translocation > chloroplast > inner envelope TIC translocation system > regulatory factor (Tic22) (2):
Aqoxy2G04043, Aqoxy6G01338

Protein translocation > chloroplast > inner envelope TIC translocation system > TOC-TIC interconnecting protein (Tic236) (1):
Aqoxy7G01835
